IMP biosynthesis via salvage pathway in [Clostridium] leptum DSM 753

Class: Purine metabolism. Proteins placed by automatic annotation (unreviewed entries).

Sub-pathway: IMP from hypoxanthine
Step 1 of 1: hypoxanthine phosphoribosyltransferase (EC 2.4.2.8). Genes: hpt (CH238_11215, A7VVI7)
  GMP + diphosphate = guanine + 5-phospho-alpha-D-ribose 1-diphosphate [RHEA:25424]
  IMP + diphosphate = hypoxanthine + 5-phospho-alpha-D-ribose 1-diphosphate [RHEA:17973]
